A KEGG organism pathway
Organism: Kyrpidia tusciae (Prokaryotes > Bacteria > Bacilli > Kyrpidia)
Genes are placed on KEGG's reference pathway by orthology. The organism may not use every step.

## Reaction sequence 1 (genes listed for only part of it)
1) Carbazole => 2'-Aminobiphenyl-2,3-diol. Reaction R05414 or R09512. No gene is listed for this step.
2) 2'-Aminobiphenyl-2,3-diol => 2-Hydroxy-6-oxo-(2'-aminophenyl)-hexa-2,4-dienoate. 2'-Aminobiphenyl-2,3-diol + Oxygen <=> 2-Hydroxy-6-oxo-(2'-aminophenyl)-hexa-2,4-dienoate (R05415, EC 1.13.11.-). Catalysed by 2'-aminobiphenyl-2,3-diol 1,2-dioxygenase, small subunit: Btus_2319; 2'-aminobiphenyl-2,3-diol 1,2-dioxygenase, large subunit: Btus_2318.
3) 2-Hydroxy-6-oxo-(2'-aminophenyl)-hexa-2,4-dienoate => 2-Hydroxy-2,4-pentadienoate + Anthranilate. 2-Hydroxy-6-oxo-(2'-aminophenyl)-hexa-2,4-dienoate + H2O <=> 2-Hydroxy-2,4-pentadienoate + Anthranilate (R05365, EC 3.7.1.13). Catalysed by 2-hydroxy-6-oxo-6-(2'-aminophenyl)hexa-2,4-dienoate hydrolase: Btus_2320.

## Further reactions
- 2-Hydroxy-2,4-pentadienoate => 4-Hydroxy-2-oxopentanoate. 2-Hydroxy-2,4-pentadienoate + H2O <=> 4-Hydroxy-2-oxopentanoate (R02601, EC 4.2.1.80). Catalysed by 2-keto-4-pentenoate hydratase: Btus_0967.
- 4-Hydroxy-2-oxopentanoate => Pyruvate + Acetaldehyde. Acetaldehyde + Pyruvate <=> 4-Hydroxy-2-oxopentanoate (R00750, EC 4.1.3.39). Catalysed by 4-hydroxy-2-oxovalerate/4-hydroxy-2-oxohexanoate aldolase: Btus_0969.
- Acetaldehyde => Acetyl-CoA. Acetaldehyde + CoA + NAD+ <=> Acetyl-CoA + NADH + H+ (R00228, EC 1.2.1.10). Catalysed by acetaldehyde dehydrogenase: Btus_0968.
- Dibenzofuran => 2,2',3-Trihydroxybiphenyl. Dibenzofuran + Oxygen + NADH + H+ <=> 2,2',3-Trihydroxybiphenyl + NAD+ (R05434, EC 1.14.12.-). Catalysed by dibenzofuran dioxygenase subunit alpha: Btus_2317; dibenzofuran dioxygenase subunit beta: Btus_2316.
- Dibenzo-p-dioxin => 2,2',3-Trihydroxydiphenylether. Dibenzo-p-dioxin + Oxygen + NADH + H+ <=> 2,2',3-Trihydroxydiphenylether + NAD+ (R05439, EC 1.14.12.-). Catalysed by dibenzofuran dioxygenase subunit alpha: Btus_2317; dibenzofuran dioxygenase subunit beta: Btus_2316.
- 2-Hydroxymuconate <=> gamma-Oxalocrotonate (R03966, EC 5.3.2.6). Catalysed by 4-oxalocrotonate tautomerase: Btus_2073, Btus_0971.
- gamma-Oxalocrotonate => 2-Hydroxy-2,4-pentadienoate. gamma-Oxalocrotonate <=> 2-Hydroxy-2,4-pentadienoate + CO2 (R02602, EC 4.1.1.77). Catalysed by 2-oxo-3-hexenedioate decarboxylase: Btus_0970.

Name of this pathway: Dioxin degradation - Kyrpidia tusciae
KEGG pathway bts00621
Class: Metabolism > Xenobiotics biodegradation and metabolism

Dioxins and dioxin-like compounds, including PCDDs, PCDFs and PCBs, are persistent organic pollutants (POPs) that are resistant to environmental degradation. However, POPs can be degraded by certain microorganisms with acquisition of a novel set of enzymes, such as biphenyl degradation by Paraburkholderia xenovorans LB400 involving four novel enzymes encoded in operon-like structures. DDT, another POP, and carbazol are also known to be degraded in similar pathways.
